ELAVL3: predicted functional interactions
Reactome functional interaction network. Organism: Homo sapiens.

- ELAVL3 has a predicted functional interaction (classifier score) with NTRK1 (0.89).